XMP biosynthesis via de novo pathway in Amycolatopsis xylanica

Class: Purine metabolism. Proteins placed by automatic annotation (unreviewed entries).

Sub-pathway: XMP from IMP
Step 1 of 1: IMP dehydrogenase (EC 1.1.1.205). Genes: guaB (SAMN05421504_106294, A0A1H3LP67)
  IMP + NAD(+) + H2O = XMP + NADH + H(+) [RHEA:11708]
